Styrene degradation - Mycobacterium ulcerans
KEGG pathway mul00643
Organism: Mycobacterium ulcerans (Prokaryotes > Bacteria > Actinomycetota > Mycobacterium)
Genes are placed on KEGG's reference pathway by orthology. The organism may not use every step.
Class: Metabolism > Xenobiotics biodegradation and metabolism

Reactions
- Homogentisate => 4-Maleylacetoacetate. Homogentisate + Oxygen <=> 4-Maleylacetoacetate (R02519, EC 1.13.11.5). Catalysed by homogentisate 1,2-dioxygenase: MUL_2443.
- Acrylamide => Acrylic acid. Acrylic acid + Ammonia <=> Acrylamide + H2O (R05551, EC 3.5.1.4). Catalysed by amidase: amiB2 (MUL_4478), amiC (MUL_2069), amiA2 (MUL_3616), gatA_1 (MUL_0689), amiC_1 (MUL_2798), amiC_2 (MUL_0540).
- 2-Phenylacetamide => Phenylacetic acid. 2-Phenylacetamide + H2O <=> Phenylacetic acid + Ammonia (R02540, EC 3.5.1.4). Catalysed by amidase: amiB2, amiC, amiA2, gatA_1, amiC_1, amiC_2.
